MapMan bin: Cell cycle organisation > organellar DNA replication > DNA primase and helicase (TWINKLE)
Species: Ananas comosus
Database: MapMan bin assignment (PLAZA 5.0)
Identifier: 13.5.2
Parent bin: Cell cycle organisation > organellar DNA replication

Genes assigned to this bin (1):
- Aco008397
